Protein lipoylation via endogenous pathway in Bicyclus anynana

Class: Protein modification. Proteins placed by automatic annotation (unreviewed entries).

Sub-pathway: protein N(6)-(lipoyl)lysine from octanoyl-[acyl-carrier-protein]
Step 1 of 2: lipoyl(octanoyl) transferase (EC 2.3.1.181). Genes: LOC112051778 (A0A6J1NHC0)
  octanoyl-[ACP] + L-lysyl-[protein] = N(6)-octanoyl-L-lysyl-[protein] + holo-[ACP] + H(+) [RHEA:17665]
Step 2 of 2: lipoyl synthase (EC 2.8.1.8). Genes: LOC112053149 (A0A6J1NKF3)
  [[Fe-S] cluster scaffold protein carrying a second [4Fe-4S](2+) cluster] + N(6)-octanoyl-L-lysyl-[protein] + 2 oxidized [2Fe-2S]-[ferredoxin] + 2 S-adenosyl-L-methionine + 4 H(+) = [[Fe-S] cluster scaffold protein] + N(6)-[(R)-dihydrolipoyl]-L-lysyl-[protein] + 4 Fe(3+) + 2 hydrogen sulfide + 2 5'-deoxyadenosine + 2 L-methionine + 2 reduced [2Fe-2S]-[ferredoxin] [RHEA:16585]
